Cushing syndrome - Sorex araneus (European shrew)
KEGG pathway sara04934
Organism: Sorex araneus (European shrew) (Eukaryotes > Animals > Mammals > Eulipotyphla)
Projected from a reference pathway through KEGG orthologs, so not all of it need apply to this organism.
Class: Human Diseases > Endocrine and metabolic disease

Interactions and regulation (reference wiring, genes placed by orthology):
  CRH activates CRHR1/CRHR2.
  CRHR1/CRHR2 activates 101539470 [GNAS].
  101539470 [GNAS] activates ADCY1 group (ADCY1, ADCY2, ADCY3, ADCY4, ADCY5, ADCY6, ADCY7, ADCY8, ADCY9).
  ADCY1 group activates 3',5'-Cyclic AMP.
  3',5'-Cyclic AMP activates PRKACB group (PRKACB, PRKACA, 101546696 [PKA], 101554719 [PKA]).
  PRKACB group activates CACNA1C group (CACNA1C, CACNA1D, CACNA1F, CACNA1S).
  PRKACB group activates RAP1A/RAP1B and CREB1 group (CREB1, ATF2, ATF4, CREB3L3, CREB3L1, CREB3, CREB3L4, CREB3L2, CREB5, ATF6B) by phosphorylation.
  RAP1A/RAP1B activates BRAF.
  BRAF activates MAP2K1/MAP2K2 by phosphorylation.
  MAP2K1/MAP2K2 activates MAPK1/MAPK3/101541587 [ERK] by phosphorylation.
  MAPK1/MAPK3/101541587 [ERK] activates NR4A1 by phosphorylation.
  NR4A1 induces expression of POMC.
  CREB1 group induces expression of POMC.
  The complex of MEN1 + ASH2L group (ASH2L, RBBP5, WDR5, WDR5B, KMT2A, KMT2D) induces expression of CDKN2C, CDKN2B, 101551169 [CDKN2A] and CDKN1B.
  101551169 [CDKN2A] inhibits the complex of CCND1 + CDK4/CDK6.
  The complex of CCND1 + CDK4/CDK6 phosphorylates RB1.
  RB1 has lost its interaction with E2F1/E2F2.
  CDKN2B inhibits the complex of CCND1 + CDK4/CDK6.
  CDKN2C inhibits the complex of CCND1 + CDK4/CDK6.
  CDKN1B inhibits the complex of CDK2 + CCNE2/CCNE1.
  The complex of CDK2 + CCNE2/CCNE1 phosphorylates RB1.
  RASD1 has lost its interaction with GNAI2 group (GNAI2, GNAI3, GNAI1, 101545200 [GNAI]).
  GNAI2 group inhibits ADCY1 group.
  Calcium cation activates CAMK2G group (CAMK2G, CAMK2A, CAMK2B, CAMK2D).
  CAMK2G group activates RAP1A/RAP1B.
  2,3,7,8-Tetrachlorodibenzodioxin binds the complex of AHR + AIP/AIPL1.
  The complex of AHR + ARNT induces expression of CDKN1B.
  CDKN1A inhibits the complex of CDK2 + CCNE2/CCNE1.
  USP8 activates EGFR.
  EGFR indirectly activates MAPK1/MAPK3/101541587 [ERK].
  POMC activates the complex of MRAP + MC2R.
  AGT activates AGTR1.
  AGTR1 activates GNAQ/GNA11.
  GNAQ/GNA11 activates PLCB4 group (PLCB4, PLCB1, PLCB2, PLCB3).
  PLCB4 group activates D-myo-Inositol 1,4,5-trisphosphate.
  D-myo-Inositol 1,4,5-trisphosphate activates ITPR1/ITPR2/ITPR3.
  MC2R activates 101539470 [GNAS].
  PRKACB group inhibits KCNK2.
  PRKACB group activates NR5A1, NR4A1, SP1, PBX1/101553756 [PBX1] and CREB1 group.
  NR5A1 induces expression of 101544036 [CYP11B1], 101555669 [CYP17A], STAR and NCEH1.
  CREB1 group induces expression of STAR, 101544036 [CYP11B1], 101555669 [CYP17A] and NCEH1.
  PBX1/101553756 [PBX1] induces expression of 101544036 [CYP11B1], 101555669 [CYP17A], STAR and NCEH1.
  SP1 induces expression of 101544036 [CYP11B1], 101555669 [CYP17A], STAR and NCEH1.
  NR4A1 induces expression of 101544036 [CYP11B1], 101555669 [CYP17A], STAR and NCEH1.
  Calcium cation inhibits KCNK2.
  WNT2B group (WNT2B, WNT2, WNT3, WNT3A, WNT4, WNT5A, WNT5B, WNT6, WNT7B, WNT7A, WNT8B, WNT8A, WNT9A, WNT9B, WNT10A, WNT10B, WNT11, WNT16, WNT1) activates FZD7 group (FZD7, FZD1, FZD2, FZD3, FZD4, FZD5, FZD6, FZD9, FZD10).
  FZD7 group activates DVL1/DVL2/DVL3.
  DVL1/DVL2/DVL3 inhibits GSK3B.
  GSK3B inhibits the complex of APC2/APC + AXIN1/AXIN2 + CTNNB1 by phosphorylation.
  The complex of APC2/APC + AXIN1/AXIN2 + CTNNB1 activates TCF7 group (TCF7, TCF7L1, TCF7L2, LEF1).

Genes:
  101555226: 3 beta-hydroxysteroid dehydrogenase/Delta 5-->4-isomerase-like [K00070; EC 1.1.1.145, 5.3.3.1]
  101555490: 3 beta-hydroxysteroid dehydrogenase/Delta 5-->4-isomerase-like [K00070; EC 1.1.1.145, 5.3.3.1]
  WNT2B (101542782): protein Wnt-2b [K00182]
  WNT2 (101551266): protein Wnt-2 [K00182]
  WNT3 (101538754): proto-oncogene Wnt-3 [K00312]
  WNT3A (101557532): protein Wnt-3a [K00312]
  WNT4 (101541062): protein Wnt-4 [K00408]
  WNT5A (101544811): protein Wnt-5a isoform X1 [K00444]
  WNT5B (101545125): protein Wnt-5b [K00444]
  WNT6 (101552930): protein Wnt-6 [K00445]
  101544036: cytochrome P450 11B1, mitochondrial [K00497; EC 1.14.15.4]
  101550083: cholesterol side-chain cleavage enzyme, mitochondrial [K00498; EC 1.14.15.6]
  101555669: steroid 17-alpha-hydroxylase/17,20 lyase [K00512; EC 1.14.14.19, 1.14.14.32]
  101550385: steroid 21-hydroxylase [K00513; EC 1.14.14.16]
  WNT7B (101551490): protein Wnt-7b [K00572]
  WNT7A (101557455): protein Wnt-7a [K00572]
  WNT8B (101537855): protein Wnt-8b [K00714]
  WNT8A (101544351): protein Wnt-8a [K00714]
  WNT9A (101548323): protein Wnt-9a [K01064]
  WNT9B (101550368): protein Wnt-9b [K01064]
  WNT10A (101540942): protein Wnt-10a [K01357]
  WNT10B (101557372): protein Wnt-10b [K01357]
  WNT11 (101537834): protein Wnt-11 [K01384]
  WNT16 (101549154): protein Wnt-16 [K01558]
  FH (101551698): fumarate hydratase, mitochondrial [K01679; EC 4.2.1.2]
  APC2 (101536960): adenomatous polyposis coli protein 2 [K02085]
  APC (101550252): adenomatous polyposis coli protein [K02085]
  CDK4 (101559274): cyclin-dependent kinase 4 [K02089; EC 2.7.11.22]
  CDK6 (101556590): cyclin-dependent kinase 6 [K02091; EC 2.7.11.22]
  CTNNB1 (101538379): catenin beta-1 [K02105]
  AXIN1 (101552077): axin-1 [K02157]
  CDK2 (101544122): cyclin-dependent kinase 2 isoform X2 [K02206; EC 2.7.11.22]
  FZD2 (101545544): frizzled-2 [K02235]
  FZD3 (101556188): frizzled-3 [K02329]
  DVL1 (101541600): segment polarity protein dishevelled homolog DVL-1 isoform X2 [K02353]
  DVL2 (101544146): segment polarity protein dishevelled homolog DVL-2 [K02353]
  DVL3 (101549958): segment polarity protein dishevelled homolog DVL-3 [K02353]
  FZD4 (101539988): frizzled-4 [K02354]
  FZD5 (101546854): frizzled-5 [K02375]
  FZD6 (101548121): frizzled-6 [K02376]
  FZD7 (101544647): frizzled-7 [K02432]
  FZD1 (101547645): frizzled-1 [K02432]
  TCF7 (101540913): transcription factor 7 [K02620]
  FZD9 (101544648): frizzled-9 [K02842]
  FZD10 (101556629): frizzled-10 [K02842]
  GSK3B (101536841): glycogen synthase kinase-3 beta isoform X1 [K03083; EC 2.7.11.26]
  WNT1 (101557092): proto-oncogene Wnt-1 [K03209]
  AGTR1 (101537266): type-1 angiotensin II receptor [K04166]
  MC2R (101541299): melanocortin 2 receptor [K04200]
  PRKACB (101539926): cAMP-dependent protein kinase catalytic subunit beta isoform X1 [K04345; EC 2.7.11.11]
  101546696: protein kinase A [K04345; EC 2.7.11.11]
  101554719: protein kinase A [K04345; EC 2.7.11.11]
  PRKACA (101555578): cAMP-dependent protein kinase catalytic subunit alpha isoform X1 [K04345; EC 2.7.11.11]
  RAP1A (101543770): ras-related protein Rap-1A [K04353]
  EGFR (101552863): epidermal growth factor receptor [K04361; EC 2.7.10.1]
  BRAF (101550676): serine/threonine-protein kinase B-raf [K04365; EC 2.7.11.1]
  MAP2K1 (101550720): dual specificity mitogen-activated protein kinase kinase 1 [K04368; EC 2.7.12.2]
  MAP2K2 (101555057): dual specificity mitogen-activated protein kinase kinase 2 [K04369; EC 2.7.12.2]
  101541587: mitogen-activated protein kinase 1-like [K04371; EC 2.7.11.24]
  MAPK1 (101545848): mitogen-activated protein kinase 1 isoform X1 [K04371; EC 2.7.11.24]
  MAPK3 (101559341): mitogen-activated protein kinase 3 isoform X1 [K04371; EC 2.7.11.24]
  ATF4 (101539159): cyclic AMP-dependent transcription factor ATF-4 [K04374]
  AXIN2 (101542438): axin-2 [K04385]
  ATF2 (101539734): cyclic AMP-dependent transcription factor ATF-2 isoform X1 [K04450]
  NR4A1 (101541836): nuclear receptor subfamily 4 group A member 1 [K04465]
  TCF7L1 (101550691): transcription factor 7-like 1 [K04490]
  TCF7L2 (101546297): transcription factor 7-like 2 isoform X2 [K04491]
  LEF1 (101547696): lymphoid enhancer-binding factor 1 isoform X1 [K04492]
  CCND1 (101555422): G1/S-specific cyclin-D1 [K04503]
  CAMK2G (101542258): calcium/calmodulin-dependent protein kinase type II subunit gamma [K04515; EC 2.7.11.17]
  CAMK2A (101545625): calcium/calmodulin-dependent protein kinase type II subunit alpha isoform X1 [K04515; EC 2.7.11.17]
  CAMK2B (101549665): calcium/calmodulin-dependent protein kinase type II subunit beta isoform X1 [K04515; EC 2.7.11.17]
  CAMK2D (101549827): calcium/calmodulin-dependent protein kinase type II subunit delta isoform X1 [K04515; EC 2.7.11.17]
  CRHR1 (101537586): corticotropin-releasing factor receptor 1 isoform X2 [K04578]
  CRHR2 (101551464): corticotropin releasing hormone receptor 2 [K04579]
  GNAI2 (101538556): guanine nucleotide-binding protein G(i) subunit alpha-2 [K04630]
  GNAI3 (101544375): guanine nucleotide-binding protein G(k) subunit alpha [K04630]
  101545200: guanine nucleotide-binding protein G(i) subunit alpha-like [K04630]
  GNAI1 (101545636): guanine nucleotide-binding protein G(i) subunit alpha-1 [K04630]
  101539470: guanine nucleotide-binding protein G(s) subunit alpha isoform X1 [K04632]
  GNAQ (101557809): guanine nucleotide-binding protein G(q) subunit alpha [K04634]
  GNA11 (101544809): guanine nucleotide-binding protein subunit alpha-11 isoform X1 [K04635]
  SP1 (101550205): transcription factor Sp1 isoform X1 [K04684]
  CDKN2B (101538844): cyclin-dependent kinase 4 inhibitor B [K04685]
  CACNA1C (101557862): voltage-dependent L-type calcium channel subunit alpha-1C isoform X3 [K04850]
  CACNA1D (101546311): voltage-dependent L-type calcium channel subunit alpha-1D isoform X1 [K04851]
  CACNA1F (101548753): voltage-dependent L-type calcium channel subunit alpha-1F isoform X1 [K04853]
  CACNA1G (101545851): voltage-dependent T-type calcium channel subunit alpha-1G [K04854]
  CACNA1H (101547133): voltage-dependent T-type calcium channel subunit alpha-1H [K04855]
  CACNA1I (101547782): voltage-dependent T-type calcium channel subunit alpha-1I [K04856]
  CACNA1S (101543389): voltage-dependent L-type calcium channel subunit alpha-1S [K04857]
  KCNA4 (101554469): potassium voltage-gated channel Shaker-related subfamily A member 4 [K04877]
  KCNK2 (101548330): potassium channel subfamily K member 2 [K04913]
  KCNK3 (101545000): potassium channel subfamily K member 3 [K04914]
  ITPR1 (101556467): inositol 1,4,5-trisphosphate receptor type 1 isoform X1 [K04958]
  ITPR2 (101556630): inositol 1,4,5-trisphosphate receptor type 2 [K04959]
  ITPR3 (101555935): inositol 1,4,5-trisphosphate receptor type 3 [K04960]
  POMC (101546548): pro-opiomelanocortin [K05228]
  CRH (101541927): corticoliberin [K05256]
  PLCB4 (101546811): 1-phosphatidylinositol 4,5-bisphosphate phosphodiesterase beta-4 isoform X1 [K05858; EC 3.1.4.11]
  PLCB1 (101547690): 1-phosphatidylinositol 4,5-bisphosphate phosphodiesterase beta-1 isoform X1 [K05858; EC 3.1.4.11]
  PLCB2 (101551223): 1-phosphatidylinositol 4,5-bisphosphate phosphodiesterase beta-2 [K05858; EC 3.1.4.11]
  PLCB3 (101559179): 1-phosphatidylinositol 4,5-bisphosphate phosphodiesterase beta-3 [K05858; EC 3.1.4.11]
  CREB1 (101552417): cyclic AMP-responsive element-binding protein 1 isoform X1 [K05870]
  RB1 (101548470): retinoblastoma-associated protein [K06618]
  101551169: cyclin-dependent kinase inhibitor 2A [K06621]
  CDKN2C (101545934): cyclin-dependent kinase inhibitor 2C [K06622]
  CDKN1B (101544887): cyclin-dependent kinase inhibitor 1B [K06624]
  CDKN1A (101543917): cyclin-dependent kinase inhibitor 1 [K06625]
  CCNE2 (101542272): G1/S-specific cyclin-E2 [K06626]
  CCNE1 (101550200): G1/S-specific cyclin-E1 [K06626]
  RAP1B (101545287): ras-related protein Rap-1b isoform X1 [K07836]
  RASD1 (101558613): dexamethasone-induced Ras-related protein 1 [K07843]
  ADCY1 (101557843): adenylate cyclase type 1 [K08041; EC 4.6.1.1]
  ADCY2 (101539413): LOW QUALITY PROTEIN: adenylate cyclase type 2 [K08042; EC 4.6.1.1]
  ADCY3 (101547055): adenylate cyclase type 3 [K08043; EC 4.6.1.1]
  ADCY4 (101539776): adenylate cyclase type 4 [K08044; EC 4.6.1.1]
  ADCY5 (101551819): adenylate cyclase type 5 [K08045; EC 4.6.1.1]
  ADCY6 (101549131): adenylate cyclase type 6 [K08046; EC 4.6.1.1]
  ADCY7 (101543858): adenylate cyclase type 7 [K08047; EC 4.6.1.1]
  ADCY8 (101550559): adenylate cyclase type 8 isoform X1 [K08048; EC 4.6.1.1]
  ADCY9 (101551730): adenylate cyclase type 9 [K08049; EC 4.6.1.1]
  NR5A1 (101548237): steroidogenic factor 1 isoform X1 [K08560]
  CREB5 (101554016): cyclic AMP-responsive element-binding protein 5 [K09047]
  CREB3L3 (101538215): cyclic AMP-responsive element-binding protein 3-like protein 3 [K09048]
  CREB3L1 (101542980): cyclic AMP-responsive element-binding protein 3-like protein 1 [K09048]
  CREB3 (101543170): LOW QUALITY PROTEIN: cyclic AMP-responsive element-binding protein 3 [K09048]
  CREB3L4 (101553377): cyclic AMP-responsive element-binding protein 3-like protein 4 [K09048]
  CREB3L2 (101554214): cyclic AMP-responsive element-binding protein 3-like protein 2 [K09048]
  ATF6B (101551180): cyclic AMP-dependent transcription factor ATF-6 beta [K09049]
  AHR (101556409): aryl hydrocarbon receptor [K09093]
  ARNT (101553552): aryl hydrocarbon receptor nuclear translocator [K09097]
  KMT2A (101546445): histone-lysine N-methyltransferase 2A [K09186; EC 2.1.1.354]
  KMT2D (101556381): [histone H3]-lysine4 N-trimethyltransferase MLL2 [K09187; EC 2.1.1.354]
  101553756: homeobox protein extradenticle-like [K09355]
  PBX1 (101555478): pre-B-cell leukemia transcription factor 1 isoform X1 [K09355]
  E2F2 (101544935): transcription factor E2F2 [K09389]
  AGT (101553203): angiotensinogen [K09821]
  USP8 (101553175): ubiquitin carboxyl-terminal hydrolase 8 isoform X1 [K11839; EC 3.4.19.12]
  LDLR (101552750): low-density lipoprotein receptor [K12473]
  PDE11A (101547739): dual 3',5'-cyclic-AMP and -GMP phosphodiesterase 11 [K13298; EC 3.1.4.17, 3.1.4.35]
  SCARB1 (101537209): scavenger receptor class B member 1 [K13885]
  NCEH1 (101538166): neutral cholesterol ester hydrolase 1 isoform X2 [K14349; EC 3.1.1.-]
  RBBP5 (101546469): COMPASS component SWD1 [K14961]
  WDR5 (101553088): COMPASS component SWD3 [K14963]
  WDR5B (101558591): COMPASS component SWD3 [K14963]
  ASH2L (101546194): Set1/Ash2 histone methyltransferase complex subunit ASH2 [K14964]
  MEN1 (101554080): menin [K14970]
  ORAI1 (101556628): calcium release-activated calcium channel protein 1 [K16056]
  STAR (101545932): steroidogenic acute regulatory protein, mitochondrial [K16931]
  E2F1 (101555654): transcription factor E2F1 [K17454]
  AIP (101551603): AH receptor-interacting protein [K17767]
  AIPL1 (101556868): AH receptor-interacting protein [K17767]
  PDE8B (101542148): high affinity cAMP-specific and IBMX-insensitive 3',5'-cyclic phosphodiesterase 8 [K18437; EC 3.1.4.53]
  PDE8A (101550364): high affinity cAMP-specific and IBMX-insensitive 3',5'-cyclic phosphodiesterase 8 [K18437; EC 3.1.4.53]
  MRAP (101538947): melanocortin-2 receptor accessory protein [K22398]
  ARMC5 (101551413): armadillo repeat-containing protein 5 [K22499]
